A KEGG organism pathway
Organism: Brucella pseudogrignonensis (Prokaryotes > Bacteria > Alphaproteobacteria > Brucella)
The steps and any description are KEGG's general ones. This genome's genes are matched to them by orthology.

[Reactions]
* di-trans,poly-cis-Undecaprenyl diphosphate => di-trans,poly-cis-Undecaprenyl phosphate. di-trans,poly-cis-Undecaprenyl diphosphate + H2O <=> di-trans,poly-cis-Undecaprenyl phosphate + Orthophosphate (R05627, EC 3.6.1.27). Catalysed by undecaprenyl-diphosphatase: A8A54_08220.
* UDP-N-acetyl-D-glucosamine + di-trans,poly-cis-Undecaprenyl phosphate => N-Acetyl-alpha-D-glucosaminyl-diphospho-ditrans,octacis-undecaprenol. UDP-N-acetyl-D-glucosamine + di-trans,poly-cis-Undecaprenyl phosphate <=> N-Acetyl-alpha-D-glucosaminyl-diphospho-ditrans,octacis-undecaprenol + UMP (R12859, EC 2.7.8.33). Catalysed by UDP-GlcNAc:undecaprenyl-phosphate/decaprenyl-phosphate GlcNAc-1-phosphate transferase: A8A54_19835.

The pathway described above: Teichoic acid biosynthesis - Brucella pseudogrignonensis
KEGG pathway ops00552
Class: Metabolism > Glycan biosynthesis and metabolism
